Organism: Staphylococcus pseudintermedius. Proteins placed by automatic annotation (unreviewed entries).

Sub-pathway: S-adenosyl-L-methionine from L-methionine
Step 1 of 1: methionine adenosyltransferase (EC 2.5.1.6). Genes: metK (EGV54_06900, A0A2P4NGY6)
  L-methionine + ATP + H2O = S-adenosyl-L-methionine + phosphate + diphosphate [RHEA:21080]

Pathway: S-adenosyl-L-methionine biosynthesis (amino-acid biosynthesis) in Staphylococcus pseudintermedius.
